MapMan bin: RNA processing > organelle machinery > RNA modification > C-to-U RNA editing > PPR-type RNA editing factor activities > RNA editing factor (MEF14)
Species: Gossypium hirsutum
Database: MapMan bin assignment (PLAZA 5.0)
Identifier: 16.11.3.3.4.12
Parent bin: RNA processing > organelle machinery > RNA modification > C-to-U RNA editing > PPR-type RNA editing factor activities

Genes assigned to this bin (4):
Gohir.D10G081000, Gohir.D07G239300, Gohir.A07G232100, Gohir.A10G070100
